Organism: Photobacterium chitinilyticum. Proteins placed by automatic annotation (unreviewed entries).

Sub-pathway: IMP from hypoxanthine
Step 1 of 1: hypoxanthine phosphoribosyltransferase (EC 2.4.2.8). Genes: hpt (EDI28_19800, A0A444JLG2)
  GMP + diphosphate = guanine + 5-phospho-alpha-D-ribose 1-diphosphate [RHEA:25424]
  IMP + diphosphate = hypoxanthine + 5-phospho-alpha-D-ribose 1-diphosphate [RHEA:17973]

Sub-pathway: IMP from inosine
Step 1 of 1: inosine kinase (EC 2.7.1.73). Genes: gsk (EDI28_04960, A0A3S4TQ17), gsk (EDI28_11485, A0A444JQ06)
  inosine + ATP = IMP + ADP + H(+) [RHEA:21140]
  guanosine + ATP = GMP + ADP + H(+) [RHEA:27710]

Pathway: IMP biosynthesis via salvage pathway (purine metabolism) in Photobacterium chitinilyticum.
